A KEGG organism pathway
Organism: Mycobacterium paraintracellulare (Prokaryotes > Bacteria > Actinomycetota > Mycobacterium)
Derived from the reference map by orthology, which does not show that the pathway is active here.

Reaction sequence 1
1. Cob(II)yrinate a,c diamide => Adenosyl cobyrinate a,c diamide. 2 ATP + 2 Cob(II)yrinate a,c diamide + [Reduced NADPH---hemoprotein reductase] <=> 2 Triphosphate + 2 Adenosyl cobyrinate a,c diamide + [Oxidized NADPH---hemoprotein reductase] (R12184, EC 2.5.1.17). Catalysed by cob(I)alamin adenosyltransferase: OCQ_13600; cob(I)alamin adenosyltransferase: OCQ_36530.
2. Adenosyl cobyrinate a,c diamide => Adenosyl cobyrinate hexaamide. Adenosyl cobyrinate a,c diamide + 4 L-Glutamine + 4 ATP + 4 H2O <=> Adenosyl cobyrinate hexaamide + 4 L-Glutamate + 4 Orthophosphate + 4 ADP (R05225, EC 6.3.5.10). Catalysed by adenosylcobyric acid synthase: OCQ_36700.
3. Adenosyl cobyrinate hexaamide => Adenosyl cobinamide. ATP + Adenosyl cobyrinate hexaamide + (R)-1-Aminopropan-2-ol <=> ADP + Orthophosphate + Adenosyl cobinamide (R07302, EC 6.3.1.10). Catalysed by adenosylcobinamide-phosphate synthase: OCQ_21010.
4. Adenosyl cobinamide => Adenosyl cobinamide phosphate. Adenosyl cobinamide + ATP <=> Adenosyl cobinamide phosphate + ADP (R05221, EC 2.7.1.156). Catalysed by adenosylcobinamide kinase / adenosylcobinamide-phosphate guanylyltransferase: OCQ_21440. Alternatively: Adenosyl cobinamide + GTP <=> Adenosyl cobinamide phosphate + GDP (R06558, EC 2.7.1.156). Catalysed by adenosylcobinamide kinase / adenosylcobinamide-phosphate guanylyltransferase: OCQ_21440.
Alternative to steps 3-4: Adenosyl cobyrinate hexaamide => Adenosyl cobinamide phosphate. Adenosyl cobyrinate hexaamide + D-1-Aminopropan-2-ol O-phosphate + ATP <=> Adenosyl cobinamide phosphate + ADP + Orthophosphate (R06529, EC 6.3.1.10). Catalysed by adenosylcobinamide-phosphate synthase: OCQ_21010.
5. Adenosyl cobinamide phosphate => Adenosine-GDP-cobinamide. Adenosyl cobinamide phosphate + GTP <=> Adenosine-GDP-cobinamide + Diphosphate (R05222, EC 2.7.7.62). Catalysed by adenosylcobinamide kinase / adenosylcobinamide-phosphate guanylyltransferase: OCQ_21440.
6. New starting compound: Dimethylbenzimidazole => N1-(5-Phospho-alpha-D-ribosyl)-5,6-dimethylbenzimidazole. Nicotinate D-ribonucleotide + Dimethylbenzimidazole <=> Nicotinate + N1-(5-Phospho-alpha-D-ribosyl)-5,6-dimethylbenzimidazole + H+ (R04148, EC 2.4.2.21). Catalysed by nicotinate-nucleotide--dimethylbenzimidazole phosphoribosyltransferase: OCQ_21430.
7. N1-(5-Phospho-alpha-D-ribosyl)-5,6-dimethylbenzimidazole => alpha-Ribazole. N1-(5-Phospho-alpha-D-ribosyl)-5,6-dimethylbenzimidazole + H2O <=> alpha-Ribazole + Orthophosphate (R04594, EC 3.1.3.73). Catalysed by ribonuclease H / adenosylcobalamin/alpha-ribazole phosphatase: OCQ_21080, OCQ_47910.
8. Adenosine-GDP-cobinamide + alpha-Ribazole => Cobamide coenzyme. Cobamide coenzyme + GMP <=> Adenosine-GDP-cobinamide + alpha-Ribazole (R05223, EC 2.7.8.26). Catalysed by adenosylcobinamide-GDP ribazoletransferase: OCQ_21420.

Reaction sequence 2
1. L-Glutamyl-tRNA(Glu) => (S)-4-Amino-5-oxopentanoate. L-Glutamyl-tRNA(Glu) + NADPH + H+ <=> (S)-4-Amino-5-oxopentanoate + tRNA(Glu) + NADP+ (R04109, EC 1.2.1.70). Catalysed by glutamyl-tRNA reductase: OCQ_46400.
2. (S)-4-Amino-5-oxopentanoate => 5-Aminolevulinate. 5-Aminolevulinate <=> (S)-4-Amino-5-oxopentanoate (R02272, EC 5.4.3.8). Catalysed by glutamate-1-semialdehyde 2,1-aminomutase: OCQ_46190.
3. 5-Aminolevulinate => Porphobilinogen. 2 5-Aminolevulinate <=> Porphobilinogen + 2 H2O (R00036, EC 4.2.1.24). Catalysed by porphobilinogen synthase: OCQ_46370.
4. Porphobilinogen => Hydroxymethylbilane. 4 Porphobilinogen + H2O <=> Hydroxymethylbilane + 4 Ammonia (R00084, EC 2.5.1.61). Catalysed by hydroxymethylbilane synthase: OCQ_46390.
5. Hydroxymethylbilane => Uroporphyrinogen III. Hydroxymethylbilane <=> Uroporphyrinogen III + H2O (R03165, EC 4.2.1.75). Catalysed by uroporphyrinogen-III synthase: OCQ_49110; uroporphyrinogen III methyltransferase / synthase: OCQ_46380.
6. Uroporphyrinogen III => Coproporphyrinogen III. Uroporphyrinogen III <=> Coproporphyrinogen III + 4 CO2 (R03197, EC 4.1.1.37). Catalysed by uroporphyrinogen decarboxylase: OCQ_35260.
7. Coproporphyrinogen III => Coproporphyrin III. Coproporphyrinogen III + 3 Oxygen <=> Coproporphyrin III + 3 Hydrogen peroxide (R04178, EC 1.3.3.15). Catalysed by protoporphyrinogen/coproporphyrinogen III oxidase: OCQ_35250.
8. Coproporphyrin III => Fe-coproporphyrin III. Fe-coproporphyrin III + 2 H+ <=> Coproporphyrin III + Fe2+ (R11329, EC 4.99.1.9). Catalysed by protoporphyrin/coproporphyrin ferrochelatase: OCQ_32070.
9. Fe-coproporphyrin III => Heme. Fe-coproporphyrin III + 2 Hydrogen peroxide <=> Heme + 2 CO2 + 4 H2O (R11522, EC 1.3.98.5). Catalysed by hydrogen peroxide-dependent heme synthase: OCQ_35240.

Reaction sequence 3
1. L-Glutamyl-tRNA(Glu) => (S)-4-Amino-5-oxopentanoate. Reaction R04109 (OCQ_46400), as in step 1 of reaction sequence 2.
2. (S)-4-Amino-5-oxopentanoate => 5-Aminolevulinate. Reaction R02272 (OCQ_46190), as in step 2 of reaction sequence 2.
3. 5-Aminolevulinate => Porphobilinogen. Reaction R00036 (OCQ_46370), as in step 3 of reaction sequence 2.
4. Porphobilinogen => Hydroxymethylbilane. Reaction R00084 (OCQ_46390), as in step 4 of reaction sequence 2.
5. Hydroxymethylbilane => Uroporphyrinogen III. Reaction R03165 (OCQ_49110, OCQ_46380), as in step 5 of reaction sequence 2.
6. Uroporphyrinogen III => Precorrin 2. 2 S-Adenosyl-L-methionine + Uroporphyrinogen III <=> 2 S-Adenosyl-L-homocysteine + Precorrin 2 (R03194, EC 2.1.1.107). Catalysed by uroporphyrin-III C-methyltransferase / precorrin-2 dehydrogenase / sirohydrochlorin ferrochelatase: OCQ_36510; uroporphyrinogen III methyltransferase / synthase: OCQ_46380.
7. Precorrin 2 => Sirohydrochlorin. Precorrin 2 + NAD+ <=> Sirohydrochlorin + NADH + H+ (R03947, EC 1.3.1.76). Catalysed by uroporphyrin-III C-methyltransferase / precorrin-2 dehydrogenase / sirohydrochlorin ferrochelatase: OCQ_36510.
8. Sirohydrochlorin => Siroheme. Siroheme + 2 H+ <=> Fe2+ + Sirohydrochlorin (R02864, EC 4.99.1.4). Catalysed by uroporphyrin-III C-methyltransferase / precorrin-2 dehydrogenase / sirohydrochlorin ferrochelatase: OCQ_36510.

Reaction sequence 4
1. Uroporphyrinogen III => Precorrin 2. Reaction R03194 (OCQ_36510, OCQ_46380), as in step 6 of reaction sequence 3.
2. Precorrin 2 => Precorrin 3A. S-Adenosyl-L-methionine + Precorrin 2 <=> S-Adenosyl-L-homocysteine + Precorrin 3A + H+ (R03948, EC 2.1.1.130). Catalysed by precorrin-2 C20-methyltransferase / precorrin-3B C17-methyltransferase: OCQ_22800.
3. Precorrin 3A => Precorrin 3B. Precorrin 3A + Oxygen + NADH + H+ <=> Precorrin 3B + NAD+ + H2O (R05217, EC 1.14.13.83). Catalysed by precorrin-3B synthase: OCQ_22820.
4. Precorrin 3B => Precorrin 4. S-Adenosyl-L-methionine + Precorrin 3B <=> S-Adenosyl-L-homocysteine + Precorrin 4 (R05180, EC 2.1.1.131). Catalysed by precorrin-2 C20-methyltransferase / precorrin-3B C17-methyltransferase: OCQ_22800.
5. Precorrin 4 => Precorrin 5. S-Adenosyl-L-methionine + Precorrin 4 <=> S-Adenosyl-L-homocysteine + Precorrin 5 (R05181, EC 2.1.1.133). Catalysed by precorrin-4/cobalt-precorrin-4 C11-methyltransferase: OCQ_22760.
6. Precorrin 5 => Precorrin 6X. Precorrin 6X + Acetate + S-Adenosyl-L-homocysteine <=> Precorrin 5 + S-Adenosyl-L-methionine + H2O (R05219, EC 2.1.1.152). Catalysed by precorrin-6A synthase: OCQ_09460.
7. Precorrin 6X => Precorrin 6Y. Precorrin 6Y + NADP+ <=> Precorrin 6X + NADPH + H+ (R05150, EC 1.3.1.54). Catalysed by precorrin-6A/cobalt-precorrin-6A reductase: OCQ_22770.
8. Precorrin 6Y => Precorrin 8X. 2 S-Adenosyl-L-methionine + Precorrin 6Y <=> 2 S-Adenosyl-L-homocysteine + Precorrin 8X + CO2 (R05149, EC 2.1.1.132). Catalysed by precorrin-6B C5,15-methyltransferase / cobalt-precorrin-6B C5,C15-methyltransferase: OCQ_22750.
9. Precorrin 8X <=> Hydrogenobyrinate (R05177, EC 5.4.99.61). Catalysed by precorrin-8X/cobalt-precorrin-8 methylmutase: OCQ_22810.
10. Hydrogenobyrinate => Hydrogenobyrinate a,c diamide. Hydrogenobyrinate + 2 L-Glutamine + 2 ATP + 2 H2O <=> Hydrogenobyrinate a,c diamide + 2 Orthophosphate + 2 L-Glutamate + 2 ADP (R05224, EC 6.3.5.9). Catalysed by cobyrinic acid a,c-diamide synthase: OCQ_36520.
11. Hydrogenobyrinate a,c diamide => Cob(II)yrinate a,c diamide. Hydrogenobyrinate a,c diamide + Cobalt ion + ATP + H2O <=> Cob(II)yrinate a,c diamide + Orthophosphate + ADP + H+ (R05227, EC 6.6.1.2). Catalysed by cobaltochelatase CobN: OCQ_22880.

Reaction sequence 5 (genes listed for only part of it)
1. L-Glutamate => L-Glutamyl-tRNA(Glu). tRNA(Glu) + L-Glutamate + ATP <=> L-Glutamyl-tRNA(Glu) + Diphosphate + AMP (R05578, EC 6.1.1.17). Catalysed by glutamyl-tRNA synthetase: OCQ_37810.
2. L-Glutamyl-tRNA(Glu) => (S)-4-Amino-5-oxopentanoate. Reaction R04109 (OCQ_46400), as in step 1 of reaction sequence 2.
3. (S)-4-Amino-5-oxopentanoate => 5-Aminolevulinate. Reaction R02272 (OCQ_46190), as in step 2 of reaction sequence 2.
4. 5-Aminolevulinate => Porphobilinogen. Reaction R00036 (OCQ_46370), as in step 3 of reaction sequence 2.
5. Porphobilinogen => Hydroxymethylbilane. Reaction R00084 (OCQ_46390), as in step 4 of reaction sequence 2.
6. Hydroxymethylbilane => Uroporphyrinogen III. Reaction R03165 (OCQ_49110, OCQ_46380), as in step 5 of reaction sequence 2.
7. Uroporphyrinogen III => Coproporphyrinogen III. Reaction R03197 (OCQ_35260), as in step 6 of reaction sequence 2.
8. Coproporphyrinogen III => Protoporphyrinogen IX. Reaction R03220 or R06895. No gene is listed for this step.
9. Protoporphyrinogen IX => Protoporphyrin. Protoporphyrinogen IX + 3 Oxygen <=> Protoporphyrin + 3 Hydrogen peroxide (R03222, EC 1.3.3.4). Catalysed by protoporphyrinogen/coproporphyrinogen III oxidase: OCQ_35250.
10. Protoporphyrin => Heme. Protoporphyrin + Fe2+ <=> Heme + 2 H+ (R00310, EC 4.98.1.1). Catalysed by protoporphyrin/coproporphyrin ferrochelatase: OCQ_32070.

Further reactions
Cobalt-sirohydrochlorin => Cobalt-factor III. Cobalt-sirohydrochlorin + S-Adenosyl-L-methionine <=> Cobalt-factor III + S-Adenosyl-L-homocysteine (R05808, EC 2.1.1.151). Catalysed by precorrin-2 C20-methyltransferase / precorrin-3B C17-methyltransferase: OCQ_22800.
Cobalt-precorrin 4 => Cobalt-precorrin 5A. Cobalt-precorrin 4 + S-Adenosyl-L-methionine <=> Cobalt-precorrin 5A + S-Adenosyl-L-homocysteine (R05810, EC 2.1.1.271). Catalysed by precorrin-4/cobalt-precorrin-4 C11-methyltransferase: OCQ_22760.
Cobalt-precorrin 6 => Cobalt-dihydro-precorrin 6. Cobalt-precorrin 6 + NADH + H+ <=> Cobalt-dihydro-precorrin 6 + NAD+ (R05812, EC 1.3.1.106). Catalysed by precorrin-6A/cobalt-precorrin-6A reductase: OCQ_22770.
Cobalt-dihydro-precorrin 6 => Cobalt-precorrin 7. Cobalt-dihydro-precorrin 6 + S-Adenosyl-L-methionine <=> Cobalt-precorrin 7 + S-Adenosyl-L-homocysteine + CO2 (R07774, EC 2.1.1.196). Catalysed by precorrin-6B C5,15-methyltransferase / cobalt-precorrin-6B C5,C15-methyltransferase: OCQ_22750.
Cobalt-precorrin 7 => Cobalt-precorrin 8. Cobalt-precorrin 7 + S-Adenosyl-L-methionine <=> Cobalt-precorrin 8 + S-Adenosyl-L-homocysteine (R07775, EC 2.1.1.289). Catalysed by precorrin-6B C5,15-methyltransferase / cobalt-precorrin-6B C5,C15-methyltransferase: OCQ_22750.
Cobalt-precorrin 8 <=> Cobyrinate (R05814, EC 5.4.99.60). Catalysed by precorrin-8X/cobalt-precorrin-8 methylmutase: OCQ_22810.
Cobyrinate => Cob(II)yrinate a,c diamide. Cobyrinate + 2 L-Glutamine + 2 ATP + 2 H2O <=> Cob(II)yrinate a,c diamide + 2 L-Glutamate + 2 ADP + 2 Orthophosphate (R05815, EC 6.3.5.11). Catalysed by cobyrinic acid a,c-diamide synthase: OCQ_36520.
Cob(I)yrinate a,c diamide => Adenosyl cobyrinate a,c diamide. Cob(I)yrinate a,c diamide + ATP <=> Adenosyl cobyrinate a,c diamide + Triphosphate (R05220, EC 2.5.1.17). Catalysed by cob(I)alamin adenosyltransferase: OCQ_13600; cob(I)alamin adenosyltransferase: OCQ_36530.
Uroporphyrinogen I => Coproporphyrinogen I. Uroporphyrinogen I <=> Coproporphyrinogen I + 4 CO2 (R04972, EC 4.1.1.37). Catalysed by uroporphyrinogen decarboxylase: OCQ_35260.
Protoporphyrin => Magnesium protoporphyrin. ATP + Protoporphyrin + Magnesium cation + H2O <=> ADP + Orthophosphate + Magnesium protoporphyrin + 2 H+ (R03877, EC 6.6.1.1). Catalysed by magnesium chelatase subunit D: OCQ_36540; magnesium chelatase subunit I: OCQ_09640.
Fe2+ => Fe3+. Oxygen + 4 Fe2+ + 4 H+ <=> 4 Fe3+ + 2 H2O (R00078, EC 1.16.3.1). Catalysed by bacterioferritin: OCQ_25190; multicopper oxidase: OCQ_07560.
Biliverdin => Bilirubin. Bilirubin + Oxidised coenzyme F420-(gamma-Glu)n <=> Biliverdin + Reduced coenzyme F420-(gamma-Glu)n (R12481, EC 1.3.98.-). Catalysed by F420H(2)-dependent biliverdin reductase: OCQ_22730.
Heme => Heme O. Heme + H2O + trans,trans-Farnesyl diphosphate <=> Heme O + Diphosphate (R07411, EC 2.5.1.141). Catalysed by heme o synthase: OCQ_32880.
Heme O => Heme A. Heme O + H2O + 2 Acceptor <=> Heme A + 2 Reduced acceptor (R07412, EC 1.17.99.9). Catalysed by heme a synthase: OCQ_32850.
Adenosyl cobinamide => Adenosyl cobyrinate hexaamide. Adenosyl cobyrinate hexaamide + (R)-1-Aminopropan-2-ol <=> Adenosyl cobinamide + H2O (R05226, EC 3.5.1.90). Catalysed by adenosylcobinamide hydrolase: OCQ_20980.
Cob(I)alamin => Cobamide coenzyme. ATP + Cob(I)alamin <=> Triphosphate + Cobamide coenzyme (R01492, EC 2.5.1.17). Catalysed by cob(I)alamin adenosyltransferase: OCQ_13600; cob(I)alamin adenosyltransferase: OCQ_36530.
Cobinamide => Adenosyl cobinamide. ATP + Cobinamide <=> Triphosphate + Adenosyl cobinamide (R07268, EC 2.5.1.17). Catalysed by cob(I)alamin adenosyltransferase: OCQ_13600; cob(I)alamin adenosyltransferase: OCQ_36530.

Other genes on the map
[EC:6.6.1.1]

This pathway is Porphyrin metabolism - Mycobacterium paraintracellulare.
KEGG pathway mir00860
Class: Metabolism > Metabolism of cofactors and vitamins

Modules complete in this genome
Cobalamin biosynthesis, cobyrinate a,c-diamide => cobalamin (M00122)
Siroheme biosynthesis, glutamyl-tRNA => siroheme (M00846)
Heme biosynthesis, bacteria, glutamyl-tRNA => coproporphyrin III => heme (M00926)
